AMP biosynthesis via de novo pathway in Caldicellulosiruptor kronotskyensis 2002

Class: Purine metabolism. Proteins placed by automatic annotation (unreviewed entries).

Sub-pathway: AMP from IMP
Step 1 of 2: adenylosuccinate synthase (EC 6.3.4.4). Genes: purA (Calkro_0037, E4SC29)
  IMP + L-aspartate + GTP = N(6)-(1,2-dicarboxyethyl)-AMP + GDP + phosphate + 2 H(+) [RHEA:15753]
Step 2 of 2: adenylosuccinate lyase (EC 4.3.2.2). Genes: Calkro_1568 (E4SF96)
  N(6)-(1,2-dicarboxyethyl)-AMP = fumarate + AMP [RHEA:16853]
  (2S)-2-[5-amino-1-(5-phospho-beta-D-ribosyl)imidazole-4-carboxamido]succinate = 5-amino-1-(5-phospho-beta-D-ribosyl)imidazole-4-carboxamide + fumarate [RHEA:23920]
